Organism: Fictibacillus macauensis ZFHKF-1. Proteins placed by automatic annotation (unreviewed entries).

Member: cytochrome-c oxidase (EC 7.1.1.9). Genes: A374_12805 (I8IZK4)
  4 Fe(II)-[cytochrome c] + O2 + 8 H(+)(in) = 4 Fe(III)-[cytochrome c] + 2 H2O + 4 H(+)(out) [RHEA:11436]
Member: cytochrome-c oxidase (EC 7.1.1.9). Genes: A374_00699 (I8UKD8)
  4 Fe(II)-[cytochrome c] + O2 + 8 H(+)(in) = 4 Fe(III)-[cytochrome c] + 2 H2O + 4 H(+)(out) [RHEA:11436]
  2 a quinol + O2 = 2 a quinone + 2 H2O [RHEA:55376]

Pathway: oxidative phosphorylation (energy metabolism) in Fictibacillus macauensis ZFHKF-1.
